A KEGG organism pathway
Organism: Spiroplasma melliferum (Prokaryotes > Bacteria > Mycoplasmatota > Spiroplasma)
Projected from a reference pathway through KEGG orthologs, so not all of it need apply to this organism.
Only part of this genome's gene assignments is listed here.

Reactions
  Dihydropteroate => Dihydrofolate. ATP + Dihydropteroate + L-Glutamate <=> ADP + Orthophosphate + Dihydrofolate (R02237, EC 6.3.2.12, 6.3.2.17). Catalysed by dihydrofolate synthase / folylpolyglutamate synthase: SRED_001877.
  Tetrahydrofolate <=> THF-L-glutamate. ATP + Tetrahydrofolate + L-Glutamate <=> ADP + Orthophosphate + THF-L-glutamate (R00942, EC 6.3.2.17). Catalysed by dihydrofolate synthase / folylpolyglutamate synthase: SRED_001877.
  THF-polyglutamate <=> THF-polyglutamate. ATP + THF-polyglutamate(n) + L-Glutamate <=> ADP + Orthophosphate + THF-polyglutamate(n+1) (R04241, EC 6.3.2.17). Catalysed by dihydrofolate synthase / folylpolyglutamate synthase: SRED_001877.

Name of this pathway: Folate biosynthesis - Spiroplasma melliferum
KEGG pathway smei00790
Class: Metabolism > Metabolism of cofactors and vitamins
